Tyrosine metabolism in Burkholderia multivorans (strain ATCC 17616 / 249)
Subsystem of Path2Models BMID000000142843, a genome-scale metabolic model of Burkholderia multivorans (strain ATCC 17616 / 249). It holds 28 reactions and 71 genes.
The model assigns no subsystems; reactions are grouped by the KEGG pathway of their KEGG reaction, so a group may be only a fragment of its pathway. Arrows are two-way because the pipeline did not curate directions.

1. Succinate-semialdehyde:NADP+ oxidoreductase, EC 1.2.1.16, 1.2.1.79
   2 H(+) + succinate(2-) + NADPH ⇌ 4-oxobutanoate + H2O + NADP(+)  (intracellular)
   Genes: BMULJ_04291 or BMULJ_05163 or BMULJ_05506 or MetaCyc_GIYO_4288_MONOMER or MetaCyc_GIYO_5096_MONOMER or MetaCyc_GIYO_5159_MONOMER or MetaCyc_GIYO_5386_MONOMER or MetaCyc_GIYO_5502_MONOMER

2. 5-carboxymethyl-2-hydroxymuconic-semialdehyde:NADP+ oxidoreductase, EC 1.1.1.312, 1.2.1.45
   H(+) + H(+) + (3E)-5-oxopent-3-ene-1,2,5-tricarboxylate + NADPH ⇌ 5-Carboxymethyl-2-hydroxymuconic semialdehyde + H2O + NADP(+)  (intracellular)
   Genes: BMULJ_04134

3. 3,4-Dihydroxyphenylacetate:oxygen 2,3-oxidoreductase (decyclizing), EC 1.13.11.15
   H(+) + 5-Carboxymethyl-2-hydroxymuconic semialdehyde ⇌ dioxygen + (3,4-dihydroxyphenyl)acetate  (intracellular)
   Genes: BMULJ_04135 or MetaCyc_GIYO_4132_MONOMER

4. 4-hydroxyphenylacetate,NADH:oxygen oxidoreductase (3-hydroxylating), EC 1.14.14.9
   H2O + (3,4-dihydroxyphenyl)acetate + NAD(+) ⇌ H(+) + NADH(2-) + dioxygen + 4-hydroxyphenylacetate  (intracellular)
   Genes: BMULJ_03427 or BMULJ_03440

5. Succinate-semialdehyde:NAD+ oxidoreductase, EC 1.2.1.16, 1.2.1.24
   2 H(+) + NADH(2-) + succinate(2-) ⇌ 4-oxobutanoate + H2O + NAD(+)  (intracellular)
   Genes: BMULJ_04291 or BMULJ_05163 or BMULJ_05506

6. 3,4-dihydroxyphenylethyleneglycol:NAD+ oxidoreductase, EC 1.1.1.1
   3,4-dihydroxyphenylethyleneglycol + NAD(+) ⇌ H(+) + NADH(2-) + 3,4-dihydroxymandelaldehyde  (intracellular)
   Genes: BMULJ_01740 or BMULJ_02567 or BMULJ_03339 or BMULJ_03937 or BMULJ_05620 or BMULJ_05877 or MetaCyc_GIYO_3337_MONOMER or MetaCyc_GIYO_3714_MONOMER or MetaCyc_GIYO_3934_MONOMER or MetaCyc_GIYO_1738_MONOMER or MetaCyc_GIYO_5616_MONOMER or MetaCyc_GIYO_5629_MONOMER or MetaCyc_GIYO_6060_MONOMER

7. 3,4-Dihydroxymandelaldehyde:NAD+ oxidoreductase, EC 1.2.1.3, 1.2.1.5
   H(+) + H(+) + NADH(2-) + 3,4-dihydroxymandelate ⇌ 3,4-dihydroxymandelaldehyde + H2O + NAD(+)  (intracellular)
   Genes: MetaCyc_GIYO_4928_MONOMER or MetaCyc_GIYO_5062_MONOMER or MetaCyc_GIYO_382_MONOMER or MetaCyc_GIYO_1735_MONOMER or MetaCyc_GIYO_2382_MONOMER or MetaCyc_GIYO_3131_MONOMER or MetaCyc_GIYO_5404_MONOMER or MetaCyc_GIYO_5452_MONOMER or MetaCyc_GIYO_5509_MONOMER

8. 3-Hydroxyphenylacetate,NADH:oxygen oxidoreductase (3-hydroxylating), EC 1.14.14.9
   H2O + (3,4-dihydroxyphenyl)acetate + NAD(+) ⇌ H(+) + NADH(2-) + 3-hydroxyphenylacetate + dioxygen  (intracellular)
   Genes: BMULJ_03427 or BMULJ_03440

9. 5-carboxymethyl-2-hydroxymuconic-semialdehyde:NAD+ oxidoreductase, EC 1.1.1.312, 1.2.1.45, 1.2.1.60
   2 H(+) + NADH(2-) + (3E)-5-oxopent-3-ene-1,2,5-tricarboxylate ⇌ 5-Carboxymethyl-2-hydroxymuconic semialdehyde + H2O + NAD(+)  (intracellular)
   Genes: BMULJ_04134 or MetaCyc_GIYO_4131_MONOMER

10. 4-Hydroxyphenylethanol:NAD+ oxidoreductase, EC 1.1.1.1, 1.1.1.90
   H(+) + NADH(2-) + (4-hydroxyphenyl)acetaldehyde ⇌ 2-(4-hydroxyphenyl)ethanol + NAD(+)  (intracellular)
   Genes: MetaCyc_GIYO_3337_MONOMER or MetaCyc_GIYO_3714_MONOMER or MetaCyc_GIYO_3934_MONOMER or MetaCyc_GIYO_1738_MONOMER or MetaCyc_GIYO_5616_MONOMER or MetaCyc_GIYO_5629_MONOMER or MetaCyc_GIYO_6060_MONOMER

11. 3,4-Dihydroxyphenylacetaldehyde:NAD+ oxidoreductase, EC 1.2.1.29, 1.2.1.3, 1.2.1.5
   2 H(+) + NADH(2-) + (3,4-dihydroxyphenyl)acetate ⇌ 3,4-dihydroxyphenylacetaldehyde + H2O + NAD(+)  (intracellular)
   Genes: MetaCyc_GIYO_4928_MONOMER or MetaCyc_GIYO_5062_MONOMER or MetaCyc_GIYO_382_MONOMER or MetaCyc_GIYO_1735_MONOMER or MetaCyc_GIYO_2382_MONOMER or MetaCyc_GIYO_3131_MONOMER or MetaCyc_GIYO_5404_MONOMER or MetaCyc_GIYO_5452_MONOMER or MetaCyc_GIYO_5509_MONOMER

12. 3-Methoxy-4-hydroxyphenylglycolaldehyde:NAD+ oxidoreductase, EC 1.2.1.3, 1.2.1.5
   2 H(+) + NADH(2-) + vanillylmandelate ⇌ 3-methoxy-4-hydroxyphenylglycolaldehyde + H2O + NAD(+)  (intracellular)
   Genes: MetaCyc_GIYO_4928_MONOMER or MetaCyc_GIYO_5062_MONOMER or MetaCyc_GIYO_382_MONOMER or MetaCyc_GIYO_1735_MONOMER or MetaCyc_GIYO_2382_MONOMER or MetaCyc_GIYO_3131_MONOMER or MetaCyc_GIYO_5404_MONOMER or MetaCyc_GIYO_5452_MONOMER or MetaCyc_GIYO_5509_MONOMER

13. 4-Hydroxyphenylpyruvate:oxygen oxidoreductase (hydroxylating,decarboxylating), EC 1.13.11.27
   CO(2) + homogentisate ⇌ 3-(4-hydroxyphenyl)pyruvate + dioxygen  (intracellular)
   Genes: BMULJ_03040 or BMULJ_04280 or BMULJ_05110 or MetaCyc_GIYO_4277_MONOMER or MetaCyc_GIYO_5106_MONOMER or MetaCyc_GIYO_3038_MONOMER

14. L-tyrosine:2-oxoglutarate aminotransferase, EC 2.6.1.1, 2.6.1.5, 2.6.1.57, 2.6.1.9
   2-oxoglutarate + L-tyrosine zwitterion ⇌ 3-(4-hydroxyphenyl)pyruvate + L-glutamate  (intracellular)
   Genes: BMULJ_02750 or BMULJ_02925 or BMULJ_02192 or BMULJ_04238 or MetaCyc_GIYO_4235_MONOMER

15. L-Tyrosine:oxygen oxidoreductase (deaminating), EC 1.4.3.2
   H(+) + H2O + dioxygen + L-tyrosine zwitterion ⇌ H(+) + NH4(+) + 3-(4-hydroxyphenyl)pyruvate + hydrogen peroxide  (intracellular)
   Genes: BMULJ_02192 or BMULJ_02750 or BMULJ_02925 or BMULJ_04238

16. L-tyrosine:pyruvate aminotransferase, EC 2.6.1.58
   pyruvate + L-tyrosine zwitterion ⇌ 3-(4-hydroxyphenyl)pyruvate + L-alanine zwitterion  (intracellular)
   Genes: BMULJ_02192 or BMULJ_02750 or BMULJ_02925 or BMULJ_04238

17. Gentisate:oxygen 1,2-oxidoreductase (decyclizing), EC 1.13.11.4
   H(+) + 3-maleylpyruvate ⇌ dioxygen + 2,5-dihydroxybenzoate  (intracellular)
   Genes: BMULJ_04067 or MetaCyc_GIYO_4064_MONOMER

18. Homogentisate:oxygen 1,2-oxidoreductase (decyclizing), EC 1.13.11.5
   H(+) + 4-maleylacetoacetate ⇌ homogentisate + dioxygen  (intracellular)
   Genes: BMULJ_00675 or MetaCyc_GIYO_675_MONOMER

19. 4-hydroxy-2-oxo-heptandioate succinate semialdehyde-lyase (pyruvate-forming), EC 4.1.2.-, 4.1.2.n4
   4-oxobutanoate + pyruvate ⇌ 4-hydroxy-2-ketopimelate  (intracellular)
   Genes: BMULJ_04138 or MetaCyc_GIYO_4135_MONOMER

20. R04895, EC 4.2.1.-
   2-oxohept-3-enedioate + H2O ⇌ 4-hydroxy-2-ketopimelate  (intracellular)
   Genes: BMULJ_04137 or MetaCyc_GIYO_4134_MONOMER

21. R04131, EC 4.2.1.-
   H2O + 2-Oxohept-3-enedioate ⇌ 4-hydroxy-2-ketopimelate  (intracellular)
   Genes: BMULJ_04137

22. 3-Maleylpyruvate cis-trans-isomerase, EC 5.2.1.2, 5.2.1.4
   3-maleylpyruvate ⇌ 3-fumarylpyruvate  (intracellular)
   Genes: BMULJ_02764

23. 3-fumarylpyruvate fumarylhydrolase, EC 3.7.1.-, 3.7.1.20, 3.7.1.5
   H2O + 3-fumarylpyruvate ⇌ H(+) + pyruvate + fumarate(2-)  (intracellular)
   Genes: BMULJ_04068

24. 4-fumarylacetoacetate fumarylhydrolase, EC 3.7.1.2
   H2O + 4-fumarylacetoacetate(2-) ⇌ H(+) + acetoacetate + fumarate(2-)  (intracellular)
   Genes: BMULJ_00676 or BMULJ_02862 or MetaCyc_GIYO_5711_MONOMER or MetaCyc_GIYO_3925_MONOMER or MetaCyc_GIYO_4918_MONOMER or MetaCyc_GIYO_5238_MONOMER or MetaCyc_GIYO_2860_MONOMER or MetaCyc_GIYO_676_MONOMER

25. 4-Maleylacetoacetate cis-trans-isomerase, EC 5.2.1.2
   4-maleylacetoacetate ⇌ 4-fumarylacetoacetate(2-)  (intracellular)
   Genes: BMULJ_04069 or MetaCyc_GIYO_4066_MONOMER or MetaCyc_GIYO_2762_MONOMER

26. 5-Carboxymethyl-2-hydroxymuconate delta2,delta4-2-oxo,delta3-isomerase, EC 5.3.3.10
   (3E)-5-oxopent-3-ene-1,2,5-tricarboxylate ⇌ 5-Carboxy-2-oxohept-3-enedioate  (intracellular)
   Genes: BMULJ_04136

27. 5-oxopent-3-ene-1,2,5-tricarboxylate carboxy-lyase, EC 4.1.1.68
   H(+) + 5-Carboxy-2-oxohept-3-enedioate ⇌ CO(2) + 2-oxohept-3-enedioate  (intracellular)
   Genes: BMULJ_04132 or BMULJ_04133

28. R04134, EC 5.3.3.-
   2-oxohept-3-enedioate ⇌ 2-Oxohept-3-enedioate  (intracellular)
   Genes: BMULJ_04132 or BMULJ_04133